Tyrosine metabolism - Imperialibacter roseus
KEGG pathway iro00350
Organism: Imperialibacter roseus (Prokaryotes > Bacteria > Bacteroidota > Imperialibacter)
The steps and any description are KEGG's general ones. This genome's genes are matched to them by orthology.
Only part of this genome's gene assignments is listed here.
Class: Metabolism > Amino acid metabolism

Tyrosine degradation, tyrosine => homogentisate (module M00044, partly present):
Step 1: L-Tyrosine => 3-(4-Hydroxyphenyl)pyruvate. Reaction R00734 or R00729.
Step 2: 3-(4-Hydroxyphenyl)pyruvate => Homogentisate. 3-(4-Hydroxyphenyl)pyruvate + Oxygen <=> Homogentisate + CO2 (R02521, EC 1.13.11.27). Catalysed by 4-hydroxyphenylpyruvate dioxygenase: hppD (RT717_22350).
Step 3: Homogentisate => 4-Maleylacetoacetate. Homogentisate + Oxygen <=> 4-Maleylacetoacetate (R02519, EC 1.13.11.5). Catalysed by homogentisate 1,2-dioxygenase: RT717_27810.
Step 4: 4-Maleylacetoacetate => 4-Fumarylacetoacetate. Reaction R03181.
Step 5: 4-Fumarylacetoacetate => Acetoacetate + Fumarate. Acetoacetate + Fumarate <=> 4-Fumarylacetoacetate + H2O (R01364, EC 3.7.1.2). Catalysed by fumarylacetoacetase: fahA (RT717_05060).

Further reactions:
- 3,4-Dihydroxyphenylethyleneglycol <=> 3,4-Dihydroxymandelaldehyde. 3,4-Dihydroxyphenylethyleneglycol + NAD+ <=> 3,4-Dihydroxymandelaldehyde + NADH + H+ (R04880, EC 1.1.1.1). Catalysed by alcohol dehydrogenase: RT717_11790.
